Organism: Neorickettsia sennetsu Miyayama, genome GCF_000013165.1 (Alphaproteobacteria); 5 of 11 orthologous groups of one pathway present.

- ThiD, Hydroxymethylpyrimidine/phosphomethylpyrimidine kinase (COG0351; EC 2.7.1.49;EC 2.7.4.7): NSE_RS03880 (WP_011452324.1, 256 aa)
  4-amino-5-hydroxymethyl-2-methylpyrimidine + ATP = 4-amino-2-methyl-5-(phosphooxymethyl)pyrimidine + ADP + H(+); 4-amino-2-methyl-5-(phosphooxymethyl)pyrimidine + ATP = 4-amino-2-methyl-5-(diphosphooxymethyl)pyrimidine + ADP
- ThiS, Sulfur carrier protein ThiS (COG2104): NSE_RS00190 (WP_011451452.1, 72 aa)
- ThiE, Thiamine monophosphate synthase (COG0352; EC 2.5.1.3): NSE_RS00875 (WP_011451621.1, 214 aa), NSE_RS01445 (WP_041917490.1, 192 aa)
  (1) 2-[(2R,5Z)-2-carboxy-4-methylthiazol-5(2H)-ylidene]ethyl phosphate + 4-amino-2-methyl-5-(diphosphooxymethyl)pyrimidine + 2 H(+) = thiamine phosphate + CO2 + diphosphate. (2) 2-(2-carboxy-4-methylthiazol-5-yl)ethyl phosphate + 4-amino-2-methyl-5-(diphosphooxymethyl)pyrimidine + 2 H(+) = thiamine phosphate + CO2 + diphosphate. (3) 4-methyl-5-(2-phosphooxyethyl)-thiazole + 4-amino-2-methyl-5-(diphosphooxymethyl)pyrimidine + H(+) = thiamine phosphate + diphosphate
- ThiG, Thiazole synthase ThiGH, ThiG subunit (COG2022; EC 2.8.1.10): NSE_RS01955 (WP_011451873.1, 256 aa)
  [ThiS sulfur-carrier protein]-C-terminal-Gly-aminoethanethioate + 2-iminoacetate + 1-deoxy-D-xylulose 5-phosphate = [ThiS sulfur-carrier protein]-C-terminal Gly-Gly + 2-[(2R,5Z)-2-carboxy-4-methylthiazol-5(2H)-ylidene]ethyl phosphate + 2 H2O + H(+)
- ThiL, Thiamine monophosphate kinase (COG0611; EC 2.7.4.16): NSE_RS01010 (WP_041917484.1, 301 aa)
  thiamine phosphate + ATP = thiamine diphosphate + ADP
Not found in this genome: ThiC (COG0422), ThiI (COG0301), ThiH (COG1060), ThiM (COG2145), ThiN (COG1564), ThiR (COG1992)

Pathway or system: Thiamine biosynthesis.
